# Photosynthesis > photophosphorylation > photosystem II > PS-II complex > reaction center complex > component PsbI

Organism: Physcomitrium patens
Source: MapMan bin assignment (MapMan store resource 542)

Genes assigned to this bin (1):
- q6yxn3|psbi_phypa

Identifier: 1.1.1.2.1.6
Parent bin: Photosynthesis > photophosphorylation > photosystem II > PS-II complex > reaction center complex
